# Fatty acid degradation - Cloacibacterium normanense
KEGG pathway cnr00071
Organism: Cloacibacterium normanense (Prokaryotes > Bacteria > Bacteroidota > Cloacibacterium)
Genes are placed on KEGG's reference pathway by orthology. The organism may not use every step.
Only part of this genome's gene assignments is listed here.
Class: Metabolism > Lipid metabolism

## Reactions
* 3-Oxohexanoyl-CoA <=> Butanoyl-CoA + Acetyl-CoA. Acetyl-CoA + Butanoyl-CoA <=> CoA + 3-Oxohexanoyl-CoA (R01177, EC 2.3.1.9). Catalysed by acetyl-CoA C-acetyltransferase: EB819_05025.
* Acetoacetyl-CoA <=> Acetyl-CoA. 2 Acetyl-CoA <=> CoA + Acetoacetyl-CoA (R00238, EC 2.3.1.9). Catalysed by acetyl-CoA C-acetyltransferase: EB819_05025.
* Hexadecanoic acid <=> Palmitoyl-CoA. ATP + Hexadecanoic acid + CoA <=> AMP + Palmitoyl-CoA + Diphosphate (R01280, EC 6.2.1.3). Catalysed by long-chain-fatty-acid---CoA ligase: EB819_00555, EB819_04805.

## Modules complete in this genome
* beta-Oxidation, acyl-CoA synthesis (M00086)
